A0A8I5ZXY4
Organism: Rattus norvegicus (translated from human by orthology)
Identifier: A0A8I5ZXY4

Regulation collected from pathway and interaction resources:
- Binding partners, no direction known: A0A8I5ZXY4 [DIP, HINT, IntAct; PMID 20462490, 18400753, 18768467, 24157440, 9990143]